EMBL GEMs Clostridium akagii DSM 12554: genome-scale metabolic model of Clostridium akagii DSM 12554
Built automatically with CarveMe from the RefSeq genome (Machado et al. 2018, PMID 30192979).

The model has 1404 reactions, 1050 metabolites and 786 genes. Metabolites by compartment: cytosol 747, extracellular space 174, periplasm 129.
The model file names no subsystems; reactions are grouped by the subsystem or pathway that their identifiers have in BiGG, VMH, KEGG or MetaCyc, so a group may be only a fragment of its pathway.

Subsystems (reactions, genes):
- Exchange and demand reactions: 176, 0
- Cell Envelope Biosynthesis: 107, 48
- Cofactor and Prosthetic Group Biosynthesis: 94, 83
- Nucleotide Salvage Pathway: 88, 50
- Transport, Inner Membrane: 87, 50
- Transport: 86, 112
- Glycerophospholipid metabolism: 79, 16
- Alternate Carbon Metabolism: 79, 93
- Transport, Outer Membrane Porin: 53, 2
- Membrane Lipid Metabolism: 45, 17
- Inorganic Ion Transport and Metabolism: 28, 9
- Transport, extracellular: 23, 11
- Purine and Pyrimidine Biosynthesis: 23, 27
- Arginine and proline metabolism: 21, 18
- Methionine Metabolism: 21, 19
- Tyrosine, Tryptophan, and Phenylalanine Metabolism: 20, 25
- Reactions with no subsystem: 19, 18
- Glycolysis / Gluconeogenesis: 17, 30
- Valine, leucine, and isoleucine metabolism: 16, 15
- Histidine metabolism: 13, 14
- Threonine and Lysine Metabolism: 12, 17
- Transport, Outer Membrane: 11, 2
- Pentose phosphate pathway: 11, 19
- Carbohydrates and related molecules: 10, 7
- Pyruvate metabolism: 10, 14
- Cysteine Metabolism: 10, 18
- Amino Acid Metabolism: 9, 8
- Amino acids and related molecules: 9, 5
- Membrane Metabolism: 9, 4
- Folate Metabolism: 9, 6
- Citric Acid Cycle: 7, 6
- Alanine and Aspartate Metabolism: 7, 13
- Murein Recycling: 6, 4
- Galactose metabolism: 6, 5
- Glycine and Serine Metabolism: 6, 11
- Methylglyoxal Metabolism: 6, 8
- Oxidative Phosphorylation: 6, 5
- Mannan Metabolism: 6, 2
- Nitrogen metabolism: 5, 5
- Pyrimidine metabolism: 5, 5
- Fatty Acid Metabolism: 5, 0
- Energy Metabolism: 5, 9
- PHAs Metabolism: 4, 1
- Nucleotides and nucleic acids: 4, 1
- Tyrosine metabolism: 4, 1
- Lipids: 4, 2
- Nucleotide Metabolism: 4, 4
- Aromatic Compound degradation: 4, 1
- Starch and sucrose metabolism: 4, 4
- Fructose and mannose metabolism: 4, 2
- Xylan Metabolism: 4, 2
- Aromatic Acid Breakdown: 3, 2
- Lysine biosynthesis: 3, 2
- Glycerolipid metabolism: 3, 5
- Sulfur metabolism: 3, 1
- Butanoate metabolism: 3, 2
- Glutamate metabolism: 3, 4
- Glyoxylate and dicarboxylate metabolism: 3, 3
- Glyoxylate Metabolism: 3, 2
- Central Metabolism: 3, 3
- Murein Biosynthesis: 3, 3
- Anaplerotic Reactions: 3, 5
- NAD Metabolism: 3, 3
- Fatty Acid Degradation: 2, 2
- Purine metabolism: 2, 2
- cyanophycin metabolism: 2, 2
- Folate biosynthesis: 2, 2
- 4 hydroxyphenylacetate catabolism: 2, 1
- Riboflavin metabolism: 2, 2
- Fatty acid activation: 2, 2
- Phosphate and sulfur: 2, 1
- Glucan Metabolism: 2, 1
- Vitamins and Cofactor Biosynthesis: 2, 1
- Biomass and maintenance functions: 2, 3
- Respiration: 2, 2
- Pentose and glucuronate interconversions: 2, 1
- Benzoate degradation: 1, 1
- Urea cycle and metabolism of amino groups: 1, 1
- Vitamins & Cofactor Biosynthesis: 1, 1
- Pyruvate Met: 1, 1
- IMP Biosynthesis: 1, 1
- Stickland Reaction: 1, 1
- Phenylalanine, tyrosine and tryptophan biosynthesis: 1, 2
- Urea cycle/amino group metabolism: 1, 1
- Alanine, aspartate and glutamate metabolism: 1, 1
- Glycine, serine and threonine metabolism: 1, 1
- Alternate Carbon and Nitrogen source, Amines and Polyamines Metabolism: 1, 1
- Other Amino Acid Metabolism: 1, 1
- Phenylacetyl-CoA pathway: 1, 0
- Pyrimidine catabolism: 1, 1
- Fatty acid synthesis: 1, 0
- Membrane bioenergetics: 1, 1
- Glycolysis: 1, 0
- Putative Transporters: 1, 0
- Glutathione metabolism: 1, 1
- Nitrite metabolism: 1, 1
- Citrate cycle (TCA cycle): 1, 1
- Laminarine Metabolism: 1, 1
- Photosynthesis: 1, 1
- 1 2 Propanediol Catabolism: 1, 0
- Nicotinate and nicotinamide metabolism: 1, 1
- Nitrate Reduction Pathway: 1, 0
- TCA cycle: 1, 1
- Phenylalanine metabolism: 1, 0
- Propanoate metabolism: 1, 0
- Starch metabolism: 1, 1
- Raffinose Metabolism: 1, 2
- Alternate Carbon source: 1, 2
- Nucleotides: 1, 2
- Secondary transporters: 1, 1
- Glycogen and sucrose metabolism: 1, 0
- Lipopolysaccharide biosynthesis: 1, 1
- ATP-driven transport: 1, 5
- Glycine, serine, alanine, and threonine metabolism: 1, 1
- Thiamine metabolism: 1, 0
- Tryptophan metabolism: 1, 4
- Aminosugar metabolism: 1, 2

Biomass reaction Biomass reaction: 0.000215957 10-Formyltetrahydrofolate + 0.497466 L-Alanine + 0.000215957 S-Adenosyl-L-methionine + 0.286451 L-Arginine + 0.233442 L-Asparagine + 0.233442 L-Aspartate + 52.4155 ATP + 0.00504062 Calcium + 0.00504062 Chloride + 0.000557809 Coenzyme A + 9.68419e-05 Co2+ + 0.129292 CTP + 0.000686609 Cu2+ + 0.0886878 L-Cysteine + 0.0253397 DATP + 0.0261638 DCTP + 0.0261638 DGTP + 0.0253397 DTTP + 0.000215957 Flavin adenine dinucleotide oxidized + 0.00650293 Fe2+ + 0.00756142 Fe3+ + 0.254849 L-Glutamine + 0.254849 L-Glutamate + 0.59329 Glycine + 0.208303 GTP + 47.0666 H2O + 0.0917461 L-Histidine + 0.281354 L-Isoleucine + 0.189029 Potassium + 0.436303 L-Leucine + 0.332324 L-Lysine + 0.148832 L-Methionine + 0.00840103 Magnesium + 0.000215957 5,10-Methylenetetrahydrofolate + 0.000669178 Mn2+ + 9.68419e-05 Menaquinol 8 + 0.00177318 Nicotinamide adenine dinucleotide + 0.000432883 Nicotinamide adenine dinucleotide phosphate + 0.179414 L-Phenylalanine + 0.214074 L-Proline + 0.000215957 Pyridoxal 5'-phosphate + 0.000215957 Riboflavin + 0.208977 L-Serine + 0.004201 Sulfate + 0.000215957 5,6,7,8-Tetrahydrofolate + 0.000215957 Thiamine diphosphate + 0.245675 L-Threonine + 0.0550478 L-Tryptophan + 0.133541 L-Tyrosine + 0.0968419 Undecaprenyl-diphospho-N-acetylmuramoyl-(N-acetylglucosamine)-L-ala-D-glu-meso-2,6-diaminopimeloyl-D-ala-D-ala + 0.139553 UTP + 0.409798 L-Valine + 0.000330231 Zinc => 52.2462 ADP + 52.2462 H+ + 52.242 Phosphate + 0.749462 Diphosphate